Organism: Homo sapiens

Predicted complexes listed under this subunit:
- [this subunit], ZNF346 [hu.MAP, hu.MAP2]

Subunit: NAT2